MapMan bin: Vesicle trafficking > post-Golgi trafficking > vesicle tethering > RAB-GTPase activities > B-class RAB GTPase
Species: Avicennia marina
Database: MapMan bin assignment (PLAZA 5.0)
Identifier: 22.3.4.1.2
Parent bin: Vesicle trafficking > post-Golgi trafficking > vesicle tethering > RAB-GTPase activities

Genes assigned to this bin (5):
- MSTRG.16071
- MSTRG.24049
- MSTRG.3130
- MSTRG.3282
- MSTRG.6735
